Organism: Clostridium tarantellae. Proteins placed by automatic annotation (unreviewed entries).

Sub-pathway: L-cysteine from L-serine
Step 1 of 2: serine O-acetyltransferase (EC 2.3.1.30). Genes: cysE (GBZ86_05375, A0A6I1MKF2)
  L-serine + acetyl-CoA = O-acetyl-L-serine + CoA [RHEA:24560]
Step 2 of 2: cysteine synthase (EC 2.5.1.47). Genes: cysK (GBZ86_05380, A0A6I1MJS0)
  O-acetyl-L-serine + hydrogen sulfide = L-cysteine + acetate [RHEA:14829]

Pathway: L-cysteine biosynthesis (amino-acid biosynthesis) in Clostridium tarantellae.
